mRNA decay by 5' to 3' exoribonuclease

Organism: Caenorhabditis elegans
Source: Reactome R-CEL-430039; GO: nuclear-transcribed mRNA catabolic process, deadenylation-dependent decay (GO:0000288)

Inferred computationally, by protein orthology, from the curated human pathway; names of forms and residue numbers follow that pathway's proteins.

References, PMID: 19239894, 14749774, 11283721, 20584987, 16141059, 17245413, 15475613

Part of: Deadenylation-dependent mRNA decay

Steps in order:

Step 1: Lsm1-7 Complex binds deadenylated mRNA
Inputs: Lsm1-7 Complex + mature mRNA (eukaryotic, capped and deadenylated)
Outputs: Deadenylated mRNA:Lsm1-7 Complex
Location: cytosol
Where:
  Lsm1-7 Complex = complex of lsm-7, lsm-6, lsm-5, lsm-4, patr-1, lsm-3, gut-2, lsm-1
  Deadenylated mRNA:Lsm1-7 Complex = complex of Lsm1-7 Complex, mature mRNA (eukaryotic, capped and deadenylated)
References, PMID: 15711010, 19239894, 14749774, 11283721, 19279404, 16141059, 17245413, 15475613, 15231747, 16051491
Followed by: step 2

Step 2: DCP1-DCP2 complex decaps mRNA
Inputs: Deadenylated mRNA:Lsm1-7 Complex + H2O
Outputs: 7-MeGDP + Decapped mRNA:LSM1-7 Complex
Location: cytosol
Enzyme or catalyst: DCP1-DCP2 Decapping Complex, RNA exonuclease activity, producing 5'-phosphomonoesters (active unit: DCP2 (dcap-2)) (EC 3.1.13)
Where:
  7-MeGDP = 7-methylguanosine
  Decapped mRNA:LSM1-7 Complex = complex of Lsm1-7 Complex, decapped mRNA with 5' monophosphate
  DCP1-DCP2 Decapping Complex = complex of Ghost homologue of EDC4, DDX6 (cgh-1), dcap-1, edc-3, dcap-1, DCP2 (dcap-2)
References, PMID: 12486012, 19239894, 11283721, 12218187, 12417715, 15085179, 16246173, 15475613, 12923261, 14749774, 18039849, 16141059, 19061636, 17245413

Members (12): cgh-1, dcap-1, dcap-2, edc-3, gut-2, lsm-1, lsm-3, lsm-4, lsm-5, lsm-6, lsm-7, patr-1